Organism: Pontibacter burrus. Proteins placed by automatic annotation (unreviewed entries).

Sub-pathway: pyridoxine 5'-phosphate from D-erythrose 4-phosphate
Step 5 of 5: pyridoxine 5'-phosphate synthase (EC 2.6.99.2). Genes: pdxJ (GXP69_17855, A0A6B3M1R1)
  3-amino-2-oxopropyl phosphate + 1-deoxy-D-xylulose 5-phosphate = pyridoxine 5'-phosphate + phosphate + 2 H2O + H(+) [RHEA:15265]

Pathway: pyridoxine 5'-phosphate biosynthesis (cofactor biosynthesis) in Pontibacter burrus.
